A KEGG organism pathway
Organism: Sphingomonas taxi (Prokaryotes > Bacteria > Alphaproteobacteria > Sphingomonas)
The steps and any description are KEGG's general ones. This genome's genes are matched to them by orthology.

[Reactions]
- L-Tyrosine <=> 3-(4-Hydroxyphenyl)pyruvate. L-Tyrosine + 2-Oxoglutarate <=> 3-(4-Hydroxyphenyl)pyruvate + L-Glutamate (R00734, EC 2.6.1.1, 2.6.1.9). Catalysed by aspartate aminotransferase: MC45_08055; histidinol-phosphate aminotransferase: MC45_14295.
- Prephenate => 3-(4-Hydroxyphenyl)pyruvate. Prephenate + NAD+ <=> 3-(4-Hydroxyphenyl)pyruvate + CO2 + NADH + H+ (R01728, EC 1.3.1.12). Catalysed by cyclohexadieny/prephenate dehydrogenase: MC45_14300.

[Compounds on the reference map, across all species]
L-Tyrosine; L-Proline; Prephenate; 3-(4-Hydroxyphenyl)pyruvate; Coumermycin A1; Novobiocin; Clorobiocin; 3-Dimethylallyl-4-hydroxyphenylpyruvate; 3-Dimethylallyl-4-hydroxymandelic acid; 3-Dimethylallyl-4-hydroxybenzoate; 3-Dimethylallyl-4-hydroxybenzaldehyde; 3-Dimethylallyl-beta-hydroxy-L-tyrosyl-[pcp]; L-Tyrosyl-[pcp]; beta-Hydroxy-L-tyrosyl-[pcp]; beta-Keto-L-tyrosyl-[pcp]; 2-Hydroxy-beta-keto-L-tyrosyl-[pcp]; 3-Amino-4,7-dihydroxycoumarin; 3-Amino-4,7-dihydroxy-8-chlorocoumarin; L-Prolyl-[pcp]; Chlorobiocic acid; Novclobiocin 105; Novclobiocin 104; Novobiocic acid; Demethyldecarbamoylnovobiocin; Decarbamoylnovobiocin; 3-Methylpyrrole-2,4-dicarboxylic acid; Coumermic acid; Coumermycin D; dTDP-5-dimethyl-L-lyxose; Pyrrole-2-carbonyl-[pcp]; 8-Demethylnovobiocic acid; 5-[[(4,7-Dihydroxy-2-oxo-2H-1-benzopyran-3-yl)amino]carbonyl]-4-methyl-1H-pyrrole-3-carboxylate

This pathway is Novobiocin biosynthesis - Sphingomonas taxi.
KEGG pathway stax00401
Class: Metabolism > Biosynthesis of other secondary metabolites

[Drugs]
- Coumermycin (USAN)

[Related pathways]
- Arginine and proline metabolism; Phenylalanine, tyrosine and tryptophan biosynthesis; Polyketide sugar unit biosynthesis
